Organism: Streptomyces caelestis. Proteins placed by automatic annotation (unreviewed entries).

Sub-pathway: L-homocysteine from S-adenosyl-L-homocysteine
Step 1 of 1: adenosylhomocysteinase (EC 3.13.2.1). Genes: ahcY (ADK41_37270, A0A0M9X588), ahcY (HDA41_003135, A0A7W9H4H9)
  S-adenosyl-L-homocysteine + H2O = L-homocysteine + adenosine [RHEA:21708]

Pathway: L-homocysteine biosynthesis (amino-acid biosynthesis) in Streptomyces caelestis.
